# Complement and coagulation cascades - Loxodonta africana (African savanna elephant)
KEGG pathway lav04610
Organism: Loxodonta africana (African savanna elephant) (Eukaryotes > Animals > Mammals > Proboscidea)
The steps and any description are KEGG's general ones. This genome's genes are matched to them by orthology.
Class: Organismal Systems > Immune system

## Interactions and regulation (reference wiring, genes placed by orthology)
Key: -> activation, -| inhibition, => induced expression, =| repressed expression, --- binding, -+- dissociation, ..> indirect effect, -/- lost interaction, ... state change.
F7 -> Coagulation factor VIIa
C3 -> Complement C3(H2O)
the complex of Complement C3(H2O) + CFD -> Complement C3(H2O)/Complement factor Bb
Complement C3(H2O)/Complement factor Bb -> C3
C3 -> Complement component 3b
SERPINC1/SERPINA5 -| Coagulation factor IXa
the complex of Coagulation factor IXa + Coagulation factor VIIIa -> F10
F10 -> Coagulation factor Xa
the complex of VWF + F8 -> Coagulation factor VIIIa
SERPINC1/SERPING1 -| Coagulation factor XIa; Coagulation factor XIIa; Plasma kallikrein
Coagulation factor XIIa -> 100660487 [F11]; 100660779 [KLKB1]
100660487 [F11] -> Coagulation factor XIa
Coagulation factor XIa -> F9
F9 -> Coagulation factor IXa
100660779 [KLKB1] -> Plasma kallikrein
Plasma kallikrein -> F12; KNG1; PLG
F12 -> Coagulation factor XIIa
KNG1 -> Bradykinin
Bradykinin -> BDKRB1/BDKRB2
PLG -> Plasmin
Plasmin -> C3; C5
C3 -> C3a anaphylatoxin
C3a anaphylatoxin -> C3AR1
C5 -> Complement component 5b; C5a anaphylatoxin
C5a anaphylatoxin -> C5AR1
SERPING1 -| C1QA group (C1QA, C1QB, C1QC, C1R, C1S); the complex of MBL2 + MASP1/MASP2
C1QA group -> C4A; C2
C4A -> Complement component 4b/Complement component 2a
Complement component 4b/Complement component 2a -> C3
C2 -> Complement component 4b/Complement component 2a
the complex of MBL2 + MASP1/MASP2 -> C4A; C2
CFD -> the complex of Complement C3(H2O) + CFB
TFPI -| Coagulation factor VIIa; Coagulation factor Xa
the complex of F3 + Coagulation factor VIIa -> F10
the complex of Coagulation factor Xa + Coagulation factor Va -> F2
F2 -> Thrombin
Thrombin -> FGA/FGB/FGG; F13A1/F13B; F2R; F2RL2/F2RL3; C3; C5
F13A1/F13B -> Coagulation factor XIIIa
FGA/FGB/FGG -> Fibrin
F5 -> Coagulation factor Va
SERPINA5 -| APC
APC -| SERPINE1/SERPINA5/SERPINE2
APC -> F2R
SERPINE1/SERPINA5/SERPINE2 -| PLAT; PLAU
PLAU -> PLG; PLAUR
PLAT -> PLG
the complex of Complement component 3b + CFD -> Complement component 3b/Complement factor Bb
Complement component 3b/Complement factor Bb -> C3
CFD -> the complex of Complement component 3b + CFB
100655362 [CFHR1_2_3] -| CFH
SERPINC1/SERPINA5 -| Coagulation factor Xa
the complex of Thrombin + THBD + PROCR -> PROC
PROC -> APC
the complex of APC + PROS1 -| Coagulation factor Va; Coagulation factor VIIIa
A2M -| PLAU
SERPINA1/SERPING1 -| PLAU
the complex of C4BPA/C4BPB/CD46 + CFI -> Complement component 4b
Complement component 4b/Complement component 2a/Complement component 3b -> C5
Complement component 3b/Complement factor Bb -> C5
the complex of CFI + CFH/CR1/CD46 -> Complement component 3b
Complement component 3b -> VSIG4; CR1
SERPINC1 group (SERPINC1, SERPINA5, SERPIND1, SERPINE2) -| Thrombin
A2M -| Thrombin
A2M -| Plasmin
SERPINF2 group (SERPINF2, SERPINA1, SERPINE2, SERPING1) -| Plasmin
CD59 -| Complement component 5b
the complex of CFI + CR1 -> Complement iC3b
Complement iC3b -> VSIG4; CR1; CR2; ITGAM/ITGB2/100662792 [ITGAM]; ITGB2
Complement component 3d -> CR2
CLU -| Complement component 5b
VTN -| the complex of C6 group (C6, C7, C8A, C8B, C8G, C9) + Complement component 5b

## Genes
F2 (100666651): prothrombin [K01313; EC 3.4.21.5]
F10 (100656027): coagulation factor X [K01314; EC 3.4.21.6]
PLG (100664589): plasminogen [K01315; EC 3.4.21.7]
F7 (100655748): coagulation factor VII [K01320; EC 3.4.21.21]
F9 (100663465): coagulation factor IX (Christmas factor) [K01321; EC 3.4.21.22]
100660487: coagulation factor XI [K01323; EC 3.4.21.27]
100660779: plasma kallikrein [K01324; EC 3.4.21.34]
F12 (100663101): coagulation factor XII [K01328; EC 3.4.21.38]
C1R (100658090): complement C1r subcomponent [K01330; EC 3.4.21.41]
C1S (100676140): LOW QUALITY PROTEIN: complement C1s subcomponent [K01331; EC 3.4.21.42]
C2 (100668309): complement C2 [K01332; EC 3.4.21.43]
CFI (100669003): complement factor I isoform X1 [K01333; EC 3.4.21.45]
CFD (100672291): complement factor D [K01334; EC 3.4.21.46]
CFB (100668025): complement factor B [K01335; EC 3.4.21.47]
PLAT (100657644): tissue-type plasminogen activator [K01343; EC 3.4.21.68]
PROC (100664853): protein C (activated) [K01344; EC 3.4.21.69]
PLAU (100666634): urokinase-type plasminogen activator [K01348; EC 3.4.21.73]
KNG1 (100655555): kininogen-1 [K03898]
F8 (100670758): coagulation factor VIII [K03899]
VWF (100671560): von Willebrand factor [K03900]
F3 (100655674): tissue factor [K03901]
F5 (100663431): coagulation factor V (labile factor) [K03902]
FGA (100672174): LOW QUALITY PROTEIN: fibrinogen alpha chain [K03903]
FGB (100672464): fibrinogen beta chain [K03904]
FGG (100671878): fibrinogen gamma chain [K03905]
F13B (100666453): coagulation factor XIII B polypeptide [K03906]
THBD (100666649): thrombomodulin [K03907]
PROS1 (100662947): protein S [K03908]
TFPI (100670685): tissue factor pathway inhibitor [K03909]
A2M (100657246): alpha-2-macroglobulin [K03910]
SERPINC1 (100658006): antithrombin-III [K03911]
SERPIND1 (100664590): heparin cofactor 2 [K03912]
SERPINA5 (100672228): protein C inhibitor [K03913]
F2R (100668995): proteinase-activated receptor 1 [K03914]
BDKRB1 (100674513): B1 bradykinin receptor [K03915]
BDKRB2 (100666730): B2 bradykinin receptor [K03916]
F13A1 (100655577): coagulation factor XIII A1 polypeptide [K03917; EC 2.3.2.13]
SERPINE1 (100660994): plasminogen activator inhibitor 1 [K03982]
SERPINF2 (100660996): alpha-2-antiplasmin [K03983]
SERPINA1 (100664453): alpha-1-antitrypsin [K03984]
PLAUR (100664436): urokinase plasminogen activator surface receptor isoform X1 [K03985]
C1QA (100664959): complement C1q subcomponent subunit A isoform X1 [K03986]
C1QB (100663347): complement C1q subcomponent subunit B [K03987]
C1QC (100663063): complement C1q subcomponent subunit C [K03988]
C4A (100667171): complement C4-A [K03989]
C3 (100657489): complement C3 [K03990]
MBL2 (100661425): mannose-binding protein C [K03991]
MASP1 (100664949): mannan-binding lectin serine protease 1 [K03992; EC 3.4.21.-]
MASP2 (100662293): mannan-binding lectin serine protease 2 [K03993; EC 3.4.21.104]
C5 (100676780): LOW QUALITY PROTEIN: complement C5 [K03994]
C6 (100668994): complement component C6 [K03995]
C7 (100668433): LOW QUALITY PROTEIN: complement component C7 [K03996]
C8A (100660679): complement component C8 alpha chain [K03997]
C8B (100670998): complement component C8 beta chain [K03998]
C8G (104847226): complement component C8 gamma chain [K03999]
C9 (100667578): complement component C9 [K04000]
SERPING1 (100677791): plasma protease C1 inhibitor [K04001]
C4BPA (100660771): complement component 4 binding protein alpha [K04002]
C4BPB (100660479): complement component 4 binding protein beta [K04003]
CFH (100662384): complement factor H [K04004]
CD55 (100661058): complement decay-accelerating factor isoform X1 [K04006]
CD46 (104845922): membrane cofactor protein isoform X1 [K04007]
CD59 (100674338): CD59 glycoprotein [K04008]
C3AR1 (100654694): C3a anaphylatoxin chemotactic receptor isoform X2 [K04009]
C5AR1 (100660750): C5a anaphylatoxin chemotactic receptor 1 [K04010]
CR1 (100661341): complement receptor type 1-like isoform X1 [K04011]
CR2 (111750709): LOW QUALITY PROTEIN: complement receptor type 2 [K04012]
F2RL2 (104845707): proteinase-activated receptor 3 [K04235]
F2RL3 (100653569): proteinase-activated receptor 4 [K04236]
VTN (100653772): LOW QUALITY PROTEIN: vitronectin [K06251]
ITGAM (100662231): integrin alpha-M-like [K06461]
100662792: integrin alpha-M-like isoform X1 [K06461]
ITGB2 (100665256): integrin beta-2 isoform X1 [K06464]
PROCR (100667682): endothelial protein C receptor [K06557]
SERPINE2 (100655046): glia-derived nexin [K16643]
CLU (100658017): clusterin [K17252]
VSIG4 (100669576): V-set and immunoglobulin domain-containing protein 4 [K19822]
100655362: complement factor H-related protein 1/2/3 [K23815]
ADTRP (100673307): androgen-dependent TFPI-regulating protein [K29010]
